L-arginine biosynthesis in Rhodopseudomonas palustris HaA2

Class: Amino-acid biosynthesis. Proteins placed by automatic annotation (unreviewed entries).

Sub-pathway: N(2)-acetyl-L-ornithine from L-glutamate
Step 1 of 4: amino-acid N-acetyltransferase (EC 2.3.1.1); glutamate N-acetyltransferase (EC 2.3.1.35). Genes: argJ (RPB_0030, Q2J468)
  L-glutamate + acetyl-CoA = N-acetyl-L-glutamate + CoA + H(+) [RHEA:24292]
  N(2)-acetyl-L-ornithine + L-glutamate = N-acetyl-L-glutamate + L-ornithine [RHEA:15349]
Step 3 of 4: N-acetyl-gamma-glutamyl-phosphate reductase (EC 1.2.1.38). Genes: argC (RPB_2972, Q2IVT6)
  N-acetyl-L-glutamate 5-semialdehyde + phosphate + NADP(+) = N-acetyl-L-glutamyl 5-phosphate + NADPH + H(+) [RHEA:21588]
Step 4 of 4: acetylornithine transaminase (EC 2.6.1.11). Genes: argD (RPB_0783, Q2J216)
  N(2)-acetyl-L-ornithine + 2-oxoglutarate = N-acetyl-L-glutamate 5-semialdehyde + L-glutamate [RHEA:18049]

Sub-pathway: carbamoyl phosphate from bicarbonate
Step 1 of 1: carbamoyl-phosphate synthase (glutamine-hydrolyzing) (EC 6.3.5.5). Genes: carA (RPB_4142, Q2ISH6)
  hydrogencarbonate + L-glutamine + 2 ATP + H2O = carbamoyl phosphate + L-glutamate + 2 ADP + phosphate + 2 H(+) [RHEA:18633]
  L-glutamine + H2O = L-glutamate + NH4(+) [RHEA:15889]
Step 1 of 1: carbamoyl-phosphate synthase (glutamine-hydrolyzing) (EC 6.3.5.5); carbamoyl-phosphate synthase (ammonia) (EC 6.3.4.16). Genes: carB (RPB_1516, Q2IZY4)
  hydrogencarbonate + L-glutamine + 2 ATP + H2O = carbamoyl phosphate + L-glutamate + 2 ADP + phosphate + 2 H(+) [RHEA:18633]
  hydrogencarbonate + NH4(+) + 2 ATP = carbamoyl phosphate + 2 ADP + phosphate + 2 H(+) [RHEA:18029]

Sub-pathway: L-arginine from L-ornithine and carbamoyl phosphate
Step 2 of 3: argininosuccinate synthase (EC 6.3.4.5). Genes: argG (RPB_0090, Q2J408)
  L-citrulline + L-aspartate + ATP = 2-(N(omega)-L-arginino)succinate + AMP + diphosphate + H(+) [RHEA:10932]
